Fatty acid degradation - Pseudomonas sp. StFLB209
KEGG pathway pses00071
Organism: Pseudomonas sp. StFLB209 (Prokaryotes > Bacteria > other Gammaproteobacteria > Pseudomonas)
Projected from a reference pathway through KEGG orthologs, so not all of it need apply to this organism.
Class: Metabolism > Lipid metabolism

beta-Oxidation (module M00087, complete in this genome):
(1) Palmitoyl-CoA => trans-Hexadec-2-enoyl-CoA. Palmitoyl-CoA + FAD <=> trans-Hexadec-2-enoyl-CoA + FADH2 (R01279, EC 1.3.8.7, 1.3.99.-). Catalysed by acyl-CoA dehydrogenase: PSCI_4460; acyl-CoA dehydrogenase: fadE (PSCI_0020).
(2) trans-Hexadec-2-enoyl-CoA <=> (S)-3-Hydroxyhexadecanoyl-CoA. (S)-3-Hydroxyhexadecanoyl-CoA <=> trans-Hexadec-2-enoyl-CoA + H2O (R04738, EC 4.2.1.17). Catalysed by enoyl-CoA hydratase: PSCI_3561, PSCI_4286; 3-hydroxyacyl-CoA dehydrogenase / enoyl-CoA hydratase / 3-hydroxybutyryl-CoA epimerase / enoyl-CoA isomerase: fadB (PSCI_5482).
(3) (S)-3-Hydroxyhexadecanoyl-CoA <=> 3-Oxopalmitoyl-CoA. (S)-3-Hydroxyhexadecanoyl-CoA + NAD+ <=> 3-Oxopalmitoyl-CoA + NADH + H+ (R04737, EC 1.1.1.35). Catalysed by 3-hydroxyacyl-CoA dehydrogenase / enoyl-CoA hydratase / 3-hydroxybutyryl-CoA epimerase / enoyl-CoA isomerase: fadB.
(4) 3-Oxopalmitoyl-CoA <=> Tetradecanoyl-CoA + Acetyl-CoA. Tetradecanoyl-CoA + Acetyl-CoA <=> CoA + 3-Oxopalmitoyl-CoA (R03991, EC 2.3.1.16). Catalysed by acetyl-CoA acyltransferase: fadA (PSCI_5481).
(5) Tetradecanoyl-CoA => trans-Tetradec-2-enoyl-CoA. Tetradecanoyl-CoA + FAD <=> trans-Tetradec-2-enoyl-CoA + FADH2 (R03990, EC 1.3.8.7, 1.3.99.-). Catalysed by acyl-CoA dehydrogenase: PSCI_4460; acyl-CoA dehydrogenase: fadE.
(6) trans-Tetradec-2-enoyl-CoA <=> (S)-3-Hydroxytetradecanoyl-CoA. (S)-3-Hydroxytetradecanoyl-CoA <=> trans-Tetradec-2-enoyl-CoA + H2O (R04740, EC 4.2.1.17). Catalysed by enoyl-CoA hydratase: PSCI_3561, PSCI_4286; 3-hydroxyacyl-CoA dehydrogenase / enoyl-CoA hydratase / 3-hydroxybutyryl-CoA epimerase / enoyl-CoA isomerase: fadB.
(7) (S)-3-Hydroxytetradecanoyl-CoA <=> 3-Oxotetradecanoyl-CoA. (S)-3-Hydroxytetradecanoyl-CoA + NAD+ <=> 3-Oxotetradecanoyl-CoA + NADH (R04739, EC 1.1.1.35). Catalysed by 3-hydroxyacyl-CoA dehydrogenase / enoyl-CoA hydratase / 3-hydroxybutyryl-CoA epimerase / enoyl-CoA isomerase: fadB.
(8) 3-Oxotetradecanoyl-CoA <=> Lauroyl-CoA + Acetyl-CoA. Lauroyl-CoA + Acetyl-CoA <=> CoA + 3-Oxotetradecanoyl-CoA (R03858, EC 2.3.1.16). Catalysed by acetyl-CoA acyltransferase: fadA.
(9) Lauroyl-CoA => 2-trans-Dodecenoyl-CoA. Lauroyl-CoA + FAD <=> 2-trans-Dodecenoyl-CoA + FADH2 (R03857, EC 1.3.8.7, 1.3.99.-). Catalysed by acyl-CoA dehydrogenase: PSCI_4460; acyl-CoA dehydrogenase: fadE.
(10) 2-trans-Dodecenoyl-CoA <=> (S)-3-Hydroxydodecanoyl-CoA. (S)-3-Hydroxydodecanoyl-CoA <=> 2-trans-Dodecenoyl-CoA + H2O (R04170, EC 4.2.1.17). Catalysed by enoyl-CoA hydratase: PSCI_3561, PSCI_4286; 3-hydroxyacyl-CoA dehydrogenase / enoyl-CoA hydratase / 3-hydroxybutyryl-CoA epimerase / enoyl-CoA isomerase: fadB.
(11) (S)-3-Hydroxydodecanoyl-CoA <=> 3-Oxododecanoyl-CoA. (S)-3-Hydroxydodecanoyl-CoA + NAD+ <=> 3-Oxododecanoyl-CoA + NADH + H+ (R04741, EC 1.1.1.35). Catalysed by 3-hydroxyacyl-CoA dehydrogenase / enoyl-CoA hydratase / 3-hydroxybutyryl-CoA epimerase / enoyl-CoA isomerase: fadB.
(12) 3-Oxododecanoyl-CoA <=> Decanoyl-CoA + Acetyl-CoA. Decanoyl-CoA + Acetyl-CoA <=> CoA + 3-Oxododecanoyl-CoA (R04742, EC 2.3.1.16). Catalysed by acetyl-CoA acyltransferase: fadA.
(13) Decanoyl-CoA => trans-Dec-2-enoyl-CoA. Decanoyl-CoA + FAD <=> trans-Dec-2-enoyl-CoA + FADH2 (R04754, EC 1.3.8.7, 1.3.99.-). Catalysed by acyl-CoA dehydrogenase: PSCI_4460; acyl-CoA dehydrogenase: fadE.
(14) trans-Dec-2-enoyl-CoA <=> (S)-Hydroxydecanoyl-CoA. (S)-Hydroxydecanoyl-CoA <=> trans-Dec-2-enoyl-CoA + H2O (R04744, EC 4.2.1.17). Catalysed by enoyl-CoA hydratase: PSCI_3561, PSCI_4286; 3-hydroxyacyl-CoA dehydrogenase / enoyl-CoA hydratase / 3-hydroxybutyryl-CoA epimerase / enoyl-CoA isomerase: fadB.
(15) (S)-Hydroxydecanoyl-CoA <=> 3-Oxodecanoyl-CoA. Reaction R04743. No gene is listed for this step.
(16) 3-Oxodecanoyl-CoA <=> Octanoyl-CoA + Acetyl-CoA. Octanoyl-CoA + Acetyl-CoA <=> CoA + 3-Oxodecanoyl-CoA (R03778, EC 2.3.1.16). Catalysed by acetyl-CoA acyltransferase: fadA.
(17) Octanoyl-CoA => trans-Oct-2-enoyl-CoA. Octanoyl-CoA + FAD <=> trans-Oct-2-enoyl-CoA + FADH2 (R03777, EC 1.3.8.7, 1.3.99.-). Catalysed by acyl-CoA dehydrogenase: PSCI_4460; acyl-CoA dehydrogenase: fadE.
(18) trans-Oct-2-enoyl-CoA <=> (S)-3-Hydroxyoctanoyl-CoA. (S)-3-Hydroxyoctanoyl-CoA <=> trans-Oct-2-enoyl-CoA + H2O (R04746, EC 4.2.1.17). Catalysed by enoyl-CoA hydratase: PSCI_3561, PSCI_4286; 3-hydroxyacyl-CoA dehydrogenase / enoyl-CoA hydratase / 3-hydroxybutyryl-CoA epimerase / enoyl-CoA isomerase: fadB.
(19) (S)-3-Hydroxyoctanoyl-CoA <=> 3-Oxooctanoyl-CoA. (S)-3-Hydroxyoctanoyl-CoA + NAD+ <=> 3-Oxooctanoyl-CoA + NADH + H+ (R04745, EC 1.1.1.35). Catalysed by 3-hydroxyacyl-CoA dehydrogenase / enoyl-CoA hydratase / 3-hydroxybutyryl-CoA epimerase / enoyl-CoA isomerase: fadB.
(20) 3-Oxooctanoyl-CoA <=> Hexanoyl-CoA + Acetyl-CoA. Hexanoyl-CoA + Acetyl-CoA <=> CoA + 3-Oxooctanoyl-CoA (R04747, EC 2.3.1.16). Catalysed by acetyl-CoA acyltransferase: fadA.
(21) Hexanoyl-CoA => trans-Hex-2-enoyl-CoA. Hexanoyl-CoA + FAD <=> trans-Hex-2-enoyl-CoA + FADH2 (R04751, EC 1.3.8.7, 1.3.99.-). Catalysed by acyl-CoA dehydrogenase: PSCI_4460; acyl-CoA dehydrogenase: fadE.
(22) trans-Hex-2-enoyl-CoA <=> (S)-Hydroxyhexanoyl-CoA. (S)-Hydroxyhexanoyl-CoA <=> trans-Hex-2-enoyl-CoA + H2O (R04749, EC 4.2.1.17). Catalysed by enoyl-CoA hydratase: PSCI_3561, PSCI_4286; 3-hydroxyacyl-CoA dehydrogenase / enoyl-CoA hydratase / 3-hydroxybutyryl-CoA epimerase / enoyl-CoA isomerase: fadB.
(23) (S)-Hydroxyhexanoyl-CoA <=> 3-Oxohexanoyl-CoA. (S)-Hydroxyhexanoyl-CoA + NAD+ <=> 3-Oxohexanoyl-CoA + NADH + H+ (R04748, EC 1.1.1.35). Catalysed by 3-hydroxyacyl-CoA dehydrogenase / enoyl-CoA hydratase / 3-hydroxybutyryl-CoA epimerase / enoyl-CoA isomerase: fadB.
(24) 3-Oxohexanoyl-CoA <=> Butanoyl-CoA + Acetyl-CoA. Acetyl-CoA + Butanoyl-CoA <=> CoA + 3-Oxohexanoyl-CoA (R01177, EC 2.3.1.16, 2.3.1.9). Catalysed by acetyl-CoA C-acetyltransferase: PSCI_1095, PSCI_1266, PSCI_1560, PSCI_4285; acetyl-CoA acyltransferase: fadA.
(25) Butanoyl-CoA => Crotonoyl-CoA. Butanoyl-CoA + FAD <=> FADH2 + Crotonoyl-CoA (R01175, EC 1.3.8.7, 1.3.99.-). Catalysed by acyl-CoA dehydrogenase: PSCI_4460; acyl-CoA dehydrogenase: fadE.
(26) Crotonoyl-CoA <=> (S)-3-Hydroxybutanoyl-CoA. (S)-3-Hydroxybutanoyl-CoA <=> Crotonoyl-CoA + H2O (R03026, EC 4.2.1.17). Catalysed by enoyl-CoA hydratase: PSCI_3561, PSCI_4286; 3-hydroxyacyl-CoA dehydrogenase / enoyl-CoA hydratase / 3-hydroxybutyryl-CoA epimerase / enoyl-CoA isomerase: fadB.
(27) (S)-3-Hydroxybutanoyl-CoA <=> Acetoacetyl-CoA. (S)-3-Hydroxybutanoyl-CoA + NAD+ <=> Acetoacetyl-CoA + NADH + H+ (R01975, EC 1.1.1.35). Catalysed by 3-hydroxyacyl-CoA dehydrogenase / enoyl-CoA hydratase / 3-hydroxybutyryl-CoA epimerase / enoyl-CoA isomerase: fadB.
(28) Acetoacetyl-CoA <=> Acetyl-CoA. 2 Acetyl-CoA <=> CoA + Acetoacetyl-CoA (R00238, EC 2.3.1.16, 2.3.1.9). Catalysed by acetyl-CoA C-acetyltransferase: PSCI_1095, PSCI_1266, PSCI_1560, PSCI_4285; acetyl-CoA acyltransferase: fadA.

Further reactions:
  Hexadecanoic acid <=> Palmitoyl-CoA. ATP + Hexadecanoic acid + CoA <=> AMP + Palmitoyl-CoA + Diphosphate (R01280, EC 6.2.1.3). Catalysed by long-chain-fatty-acid---CoA ligase: PSCI_3095.
  (S)-3-Hydroxybutanoyl-CoA <=> (R)-3-Hydroxybutanoyl-CoA (R03276, EC 5.1.2.3). Catalysed by 3-hydroxyacyl-CoA dehydrogenase / enoyl-CoA hydratase / 3-hydroxybutyryl-CoA epimerase / enoyl-CoA isomerase: fadB.
  Glutaryl-CoA => Crotonoyl-CoA. Glutaryl-CoA + FAD <=> FADH2 + Crotonoyl-CoA + CO2 (R02487, EC 1.3.8.6). Catalysed by glutaryl-CoA dehydrogenase: gcdH (PSCI_1880).
  cis,cis-3,6-Dodecadienoyl-CoA <=> trans,cis-Lauro-2,6-dienoyl-CoA (R04756, EC 5.3.3.8). Catalysed by 3-hydroxyacyl-CoA dehydrogenase / enoyl-CoA hydratase / 3-hydroxybutyryl-CoA epimerase / enoyl-CoA isomerase: fadB.
  Primary alcohol <=> Aldehyde. Primary alcohol + NAD+ <=> Aldehyde + NADH + H+ (R00623, EC 1.1.1.1). Catalysed by alcohol dehydrogenase: adh (PSCI_4970); S-(hydroxymethyl)glutathione dehydrogenase / alcohol dehydrogenase: frmA (PSCI_3177); alcohol dehydrogenase: PSCI_2972.
  Aldehyde <=> Fatty acid. Aldehyde + NAD+ + H2O <=> Fatty acid + NADH + H+ (R00631, EC 1.2.1.3). Catalysed by aldehyde dehydrogenase (NAD+): PSCI_4611.

Compounds on the reference map, across all species:
CoA; Acetyl-CoA; Aldehyde; Butanoyl-CoA; Palmitoyl-CoA; Fatty acid; Primary alcohol; Acyl-carrier protein; Hexadecanoic acid; Acetoacetyl-CoA; Reduced rubredoxin; Oxidized rubredoxin; Glutarate; Hexadecanal; Glutaryl-CoA; Long-chain fatty acid; 1-Hexadecanol; Crotonoyl-CoA; (S)-3-Hydroxybutanoyl-CoA; Alkane; Lauroyl-CoA; Octanoyl-CoA; Tetradecanoyl-CoA; L-Palmitoylcarnitine; 2-trans-Dodecenoyl-CoA; omega-Hydroxy fatty acid; (R)-3-Hydroxybutanoyl-CoA; alpha-Hydroxy fatty acid; (S)-3-Hydroxyhexadecanoyl-CoA; 3-Oxopalmitoyl-CoA; (S)-3-Hydroxytetradecanoyl-CoA; 3-Oxotetradecanoyl-CoA; (S)-3-Hydroxydodecanoyl-CoA; 3-Oxododecanoyl-CoA; (S)-Hydroxydecanoyl-CoA; 3-Oxodecanoyl-CoA; (S)-3-Hydroxyoctanoyl-CoA; 3-Oxooctanoyl-CoA; (S)-Hydroxyhexanoyl-CoA; 3-Oxohexanoyl-CoA; Hexanoyl-CoA; trans-Hex-2-enoyl-CoA; trans-Hexadec-2-enoyl-CoA; trans-Tetradec-2-enoyl-CoA; Decanoyl-CoA; trans-Dec-2-enoyl-CoA; trans-Oct-2-enoyl-CoA; trans,cis-Lauro-2,6-dienoyl-CoA; cis,cis-3,6-Dodecadienoyl-CoA; Long-chain acyl-[acyl-carrier protein]

Modules complete in this genome:
  beta-Oxidation, acyl-CoA synthesis (M00086)
  beta-Oxidation (M00087)

Related pathways:
  Citrate cycle (TCA cycle); Fatty acid biosynthesis; Glycerolipid metabolism; Glyoxylate and dicarboxylate metabolism; Butanoate metabolism
